cytokinins 9-N-glucoside biosynthesis

Organism: Boechera stricta
Source: BstrictaCyc enzyme list, placed on PMN pathways by enzyme name (computationally predicted pathway/genome database)

Steps:
1. UDP-α-D-glucose + cis-zeatin => H+ + cis-zeatin-9-N-glucoside + UDP (EC 2.4.1; RXN-4734)
   enzyme: cis-zeatin UDP glycosyltransferase, encoded by Bostr.19424s1068, Bostr.13129s0385, Bostr.13129s0387, Bostr.20505s0179
2. UDP-α-D-glucose + kinetin => H+ + kinetin-9-N-glucoside + UDP (EC 2.4.1; RXN-4732)
   enzyme: kinetin UDP glycosyltransferase, encoded by Bostr.19424s1068, Bostr.13129s0385, Bostr.13129s0387, Bostr.20505s0179
3. UDP-α-D-glucose + benzyladenine => H+ + benzyladenine-9-N-glucoside + UDP (EC 2.4.1; RXN-4730)
   enzyme: benzyladenine UDP glycosyltransferase, encoded by Bostr.19424s1068, Bostr.13129s0385, Bostr.13129s0387, Bostr.20505s0179
4. UDP-α-D-glucose + N6-dimethylallyladenine => H+ + isopentenyladenine-9-N-glucoside + UDP (EC 2.4.1; RXN-4728)
   enzyme: isopentenyladenine UDP glycosyltransferase, encoded by Bostr.19424s1068, Bostr.13129s0385, Bostr.13129s0387, Bostr.20505s0179
5. UDP-α-D-glucose + dihydrozeatin => H+ + dihydrozeatin-9-N-glucoside + UDP (EC 2.4.1; RXN-4725)
   enzyme: dihydrozeatin UDP glycosyltransferase, encoded by Bostr.19424s1068, Bostr.13129s0385, Bostr.13129s0387, Bostr.20505s0179
6. UDP-α-D-glucose + trans-zeatin => H+ + trans-zeatin-9-N-glucoside + UDP (EC 2.4.1; RXN-4722)
   enzyme: trans-zeatin UDP glycosyltransferase, encoded by Bostr.19424s1068, Bostr.13129s0385, Bostr.13129s0387, Bostr.20505s0179

Genes (4): Bostr.19424s1068, Bostr.13129s0385, Bostr.13129s0387, Bostr.20505s0179

Identifier: PWY-2901
Pathway class: Cytokinin Biosynthesis; Metabolic Clusters
Evidence in the reference record: experimental
References: PMID 15342621

Summary (from the reference record of this pathway):
Several types of cytokinins conjugation exist which render cytokinins inactive. When plants are subjected to high levels of cytokinin application, high levels of N-glucosides are detected. In contrast to the O-glucosides, the 7-N- and 9-N-glucosides are resistant to glucosidases, and this feature, together with their accimilation in the plant, has led to the suggestion that N-glucosylation is involved in detoxification [PMID 15342621].
